Organism: Pardalotus punctatus. Proteins placed by automatic annotation (unreviewed entries).

Member: NADP-retinol dehydrogenase (EC 1.1.1.300). Genes: Rdh10 (PARPUN_R13587, A0A7L3ICX8)
  all-trans-retinol + NADP(+) = all-trans-retinal + NADPH + H(+) [RHEA:25033]

Pathway: retinol metabolism (cofactor metabolism) in Pardalotus punctatus.
